CoA synthesis in Methyloversatilis universalis EHg5
Subsystem of AGORA2 Methyloversatilis universalis EHg5, a genome-scale metabolic model of Methyloversatilis universalis EHg5, version 2.01. It holds 12 reactions and 13 genes.
Reactions are grouped by the subsystem they have in other AGORA2 strains.

1. acyl-carrier protein synthase (ACPS1), EC 2.7.8.7
   apoprotein + CoA → acyl carrier protein + H+ + adenosine 3,5-bismonophosphate(4-)  (cytoplasm)
   Genes: METUNV2_RS0107370 or WP_026187777.1

2. ATP:Pantothenate 4-Phosphotransferase (r0578), EC 2.7.1.33
   ATP + pantetheine ⇌ ADP + H+ + Pantetheine 4-phosphate  (cytoplasm)
   Genes: 999628.3.877_9.peg

3. Phosphopantetheine Adenylyltransferase (Ec 2.7.7.3) (PTPAT)
   ATP + H+ + Pantetheine 4-phosphate → Dephospho-CoA + Diphosphate  (cytoplasm)
   Genes: 999628.3.3056_15.peg or 999628.3.517_16.peg

4. Dephospho Coenzyme A Kinase (DPCOAK), EC 2.7.1.24
   ATP + Dephospho-CoA → ADP + CoA + H+  (cytoplasm)
   Genes: 999628.3.879_12.peg

5. 2 dehydropantoate formaldehyde lyase 3 methyl 2 oxobutanoate forming (2DHPL)
   2-Dehydropantoate ⇌ 3-methyl-2-oxobutanoate + formaldehyde  (cytoplasm)
   Genes: METUNV2_RS0115490

6. 3-methyl-2-oxobutanoate hydroxymethyltransferase (MOHMT), EC 2.1.2.11
   3-methyl-2-oxobutanoate + H2O + 5,10-Methylenetetrahydrofolate → 2-Dehydropantoate + 5,6,7,8-Tetrahydrofolate  (cytoplasm)
   Genes: 999628.3.980.peg

7. 2-dehydropantoate 2-reductase (DPR), EC 1.1.1.169
   2-Dehydropantoate + H+ + NADPH → NADP+ + (R)-Pantoate  (cytoplasm)
   Genes: 999628.3.1433.peg or 999628.3.429.peg

8. pantothenate synthase (PANTS), EC 6.3.2.1
   beta-alanine + ATP + (R)-Pantoate → AMP + H+ + (R)-Pantothenate + Diphosphate  (cytoplasm)
   Genes: 999628.3.979.peg

9. Pantothenate Kinase (PNTK), EC 2.7.1.33
   ATP + (R)-Pantothenate → D-4-Phosphopantothenate + ADP + H+  (cytoplasm)
   Genes: 999628.3.877_9.peg

10. Phosphopantothenate-Cysteine Ligase (PPNCL3), EC 6.3.2.-, 6.3.2.5
   D-4-Phosphopantothenate + ATP + L-cysteine → N-((R)-4-Phosphopantothenoyl)-L-cysteine + AMP + H+ + Diphosphate  (cytoplasm)
   Genes: METUNV2_RS0112395

11. Phosphopantothenoylcysteine Decarboxylase (PPCDC), EC 4.1.1.36
   N-((R)-4-Phosphopantothenoyl)-L-cysteine + H+ → CO2 + Pantetheine 4-phosphate  (cytoplasm)
   Genes: 999628.3.2400.peg

12. (R)-4-Phosphopantothenate:L-Cysteine Ligase Ec:6.3.2.5 (r0671)
   D-4-Phosphopantothenate + CTP + L-cysteine → N-((R)-4-Phosphopantothenoyl)-L-cysteine + CMP + H+ + Diphosphate  (cytoplasm)
   Genes: 999628.3.2400.peg